Peptidoglycan recycling in Lapidilactobacillus concavus DSM 17758

Class: Cell wall biogenesis. Proteins placed by automatic annotation (unreviewed entries).

Member: anhydro-N-acetylmuramic acid kinase (EC 2.7.1.170). Genes: anmK (FC15_GL000444, A0A0R1W483)
  1,6-anhydro-N-acetyl-beta-muramate + ATP + H2O = N-acetyl-D-muramate 6-phosphate + ADP + H(+) [RHEA:24952]
